IMP biosynthesis via de novo pathway in [Clostridium] scindens ATCC 35704

Class: Purine metabolism. Proteins placed by automatic annotation (unreviewed entries).

Sub-pathway: N(1)-(5-phospho-D-ribosyl)glycinamide from 5-phospho-alpha-D-ribose 1-diphosphate
Step 1 of 2: amidophosphoribosyltransferase (EC 2.4.2.14). Genes: purF_2 (HDCHBGLK_02779, B0NBF9), purF_1 (HDCHBGLK_01731, B0NJT2)
  5-phospho-beta-D-ribosylamine + L-glutamate + diphosphate = 5-phospho-alpha-D-ribose 1-diphosphate + L-glutamine + H2O [RHEA:14905]
Step 2 of 2: phosphoribosylamine--glycine ligase (EC 6.3.4.13). Genes: purD (HDCHBGLK_02219, B0NKM6)
  5-phospho-beta-D-ribosylamine + glycine + ATP = N(1)-(5-phospho-beta-D-ribosyl)glycinamide + ADP + phosphate + H(+) [RHEA:17453]

Sub-pathway: N(2)-formyl-N(1)-(5-phospho-D-ribosyl)glycinamide from N(1)-(5-phospho-D-ribosyl)glycinamide (10-formyl THF route)
Step 1 of 1: phosphoribosylglycinamide formyltransferase 1 (EC 2.1.2.2). Genes: purN (HDCHBGLK_02218, B0NKM5)
  N(1)-(5-phospho-beta-D-ribosyl)glycinamide + (6R)-10-formyltetrahydrofolate = N(2)-formyl-N(1)-(5-phospho-beta-D-ribosyl)glycinamide + (6S)-5,6,7,8-tetrahydrofolate + H(+) [RHEA:15053]

Sub-pathway: 5-amino-1-(5-phospho-D-ribosyl)imidazole from N(2)-formyl-N(1)-(5-phospho-D-ribosyl)glycinamide
Step 2 of 2: phosphoribosylformylglycinamidine cyclo-ligase (EC 6.3.3.1). Genes: purM (HDCHBGLK_02217, B0NKM4)
  2-formamido-N(1)-(5-O-phospho-beta-D-ribosyl)acetamidine + ATP = 5-amino-1-(5-phospho-beta-D-ribosyl)imidazole + ADP + phosphate + H(+) [RHEA:23032]

Sub-pathway: 5-amino-1-(5-phospho-D-ribosyl)imidazole-4-carboxylate from 5-amino-1-(5-phospho-D-ribosyl)imidazole (N5-CAIR route)
Step 2 of 2: 5-(carboxyamino)imidazole ribonucleotide mutase (EC 5.4.99.18). Genes: purE_2 (HDCHBGLK_02216, A0A494WL86)
  5-carboxyamino-1-(5-phospho-D-ribosyl)imidazole + H(+) = 5-amino-1-(5-phospho-D-ribosyl)imidazole-4-carboxylate [RHEA:13193]

Sub-pathway: 5-amino-1-(5-phospho-D-ribosyl)imidazole-4-carboxamide from 5-amino-1-(5-phospho-D-ribosyl)imidazole-4-carboxylate
Step 1 of 2: phosphoribosylaminoimidazolesuccinocarboxamide synthase (EC 6.3.2.6). Genes: purC (HDCHBGLK_02778, A0A494WP16)
  5-amino-1-(5-phospho-D-ribosyl)imidazole-4-carboxylate + L-aspartate + ATP = (2S)-2-[5-amino-1-(5-phospho-beta-D-ribosyl)imidazole-4-carboxamido]succinate + ADP + phosphate + 2 H(+) [RHEA:22628]
Step 2 of 2: adenylosuccinate lyase (EC 4.3.2.2). Genes: purB (HDCHBGLK_02780, A0A494WTM9)
  (2S)-2-[5-amino-1-(5-phospho-beta-D-ribosyl)imidazole-4-carboxamido]succinate = 5-amino-1-(5-phospho-beta-D-ribosyl)imidazole-4-carboxamide + fumarate [RHEA:23920]
  N(6)-(1,2-dicarboxyethyl)-AMP = fumarate + AMP [RHEA:16853]
